Methane metabolism - Candidatus Njordibacter sp. Uisw_002
KEGG pathway njo00680
Organism: Candidatus Njordibacter sp. Uisw_002 (Prokaryotes > Bacteria > other Gammaproteobacteria > Njordibacter)
Genes are placed on KEGG's reference pathway by orthology. The organism may not use every step.
Only part of this genome's gene assignments is listed here.
Class: Metabolism > Energy metabolism

Methane is metabolized principally by methanotrophs and methanogens in the global carbon cycle. Methanotrophs consume methane as the only source of carbon, while methanogens produce methane as a metabolic byproduct. Methylotrophs, which are microorganisms that can obtain energy for growth by oxidizing one-carbon compounds, such as methanol and methane, are situated between methanotrophs and methanogens. Methanogens can obtain energy for growth by converting a limited number of substrates to methane under anaerobic conditions. Three types of methanogenic pathways are known: CO2 to methane, methanol to methane, and acetate to methane. Methanogens use 2-mercaptoethanesulfonate (CoM; coenzyme M) as the terminal methyl carrier in methanogenesis and have four enzymes for CoM biosynthesis. Coenzyme B-Coenzyme M heterodisulfide reductase (Hdr), requiring for the final reaction steps of methanogenic pathway, is divided into two types: cytoplasmic HdrABC in most methanogens and membrane-bound HdrED in Methanosarcina species. In methanotrophs and methyltrophs methane is oxidized to form formaldehyde, which is at the diverging point for further oxidation to CO2 for energy source and assimilation for biosynthesis. There are three pathways that convert formaldehyde to C2 or C3 compounds: serine pathway, ribulose monophosphate pathway, and xylulose monophosphate pathway. The first two pathways are found in prokaryotes and the third is found in yeast. As a special case of methylotrophs, various amines can be used as carbon sources in trimethylamine metabolism.

Serine biosynthesis, glycerate-3P => serine (module M00020, complete in this genome):
(1) 3-Phospho-D-glycerate => 3-Phosphonooxypyruvate. 3-Phospho-D-glycerate + NAD+ <=> 3-Phosphonooxypyruvate + NADH + H+ (R01513, EC 1.1.1.95). Catalysed by D-3-phosphoglycerate dehydrogenase / 2-oxoglutarate reductase: serA (ABXT42_10570).
(2) 3-Phosphonooxypyruvate => O-Phospho-L-serine. O-Phospho-L-serine + 2-Oxoglutarate <=> 3-Phosphonooxypyruvate + L-Glutamate (R04173, EC 2.6.1.52). Catalysed by phosphoserine aminotransferase: serC (ABXT42_04430).
(3) O-Phospho-L-serine => L-Serine. O-Phospho-L-serine + H2O <=> L-Serine + Orthophosphate (R00582, EC 3.1.3.3). Catalysed by phosphoserine phosphatase: serB (ABXT42_09610).

Formaldehyde assimilation, serine pathway (module M00346, partly present):
(1) Glycine => L-Serine. 5,10-Methylenetetrahydrofolate + Glycine + H2O <=> Tetrahydrofolate + L-Serine (R00945, EC 2.1.2.1). Catalysed by glycine hydroxymethyltransferase: glyA (ABXT42_06565).
(2) L-Serine => Hydroxypyruvate. Reaction R00588.
(3) Hydroxypyruvate => D-Glycerate. D-Glycerate + NAD+ <=> Hydroxypyruvate + NADH + H+ (R01388, EC 1.1.1.29). Catalysed by glycerate dehydrogenase: ABXT42_04925.
(4) D-Glycerate => 2-Phospho-D-glycerate. Reaction R08572.
(5) 2-Phospho-D-glycerate <=> Phosphoenolpyruvate. 2-Phospho-D-glycerate <=> Phosphoenolpyruvate + H2O (R00658, EC 4.2.1.11). Catalysed by enolase 1/2/3: eno (ABXT42_01815).
(6) Phosphoenolpyruvate => Oxaloacetate. Reaction R00345.
(7) Oxaloacetate => (S)-Malate. (S)-Malate + NAD+ <=> Oxaloacetate + NADH + H+ (R00342, EC 1.1.1.37). Catalysed by malate dehydrogenase: ABXT42_11515.
(8) (S)-Malate => L-Malyl-CoA. ATP + (S)-Malate + CoA <=> ADP + Orthophosphate + L-Malyl-CoA (R01256, EC 6.2.1.9). Catalysed by malate-CoA ligase subunit alpha: sucD (ABXT42_11340); malate-CoA ligase subunit beta: ABXT42_11335.
(9) L-Malyl-CoA => Glyoxylate. L-Malyl-CoA <=> Acetyl-CoA + Glyoxylate (R00473, EC 4.1.3.24). Catalysed by malyl-CoA/(S)-citramalyl-CoA lyase: ABXT42_11330.
(10) Glyoxylate => Glycine. Reaction R00588.

Formaldehyde assimilation, xylulose monophosphate pathway (module M00344, partly present):
(1) Formaldehyde => Glycerone. Reaction R01440.
(2) Glycerone => Glycerone phosphate. Reaction R01011.
(3) Glycerone phosphate <=> D-Fructose 1,6-bisphosphate. D-Fructose 1,6-bisphosphate <=> Glycerone phosphate + D-Glyceraldehyde 3-phosphate (R01068, EC 4.1.2.13). Catalysed by fructose-bisphosphate aldolase, class II: fba (ABXT42_01415).
(4) D-Fructose 1,6-bisphosphate => D-Fructose 6-phosphate. D-Fructose 1,6-bisphosphate + H2O <=> D-Fructose 6-phosphate + Orthophosphate (R00762, EC 3.1.3.11). Catalysed by fructose-1,6-bisphosphatase I: ABXT42_08775.

Further reactions:
- Acetyl phosphate <=> Acetyl-CoA. Acetyl-CoA + Orthophosphate <=> CoA + Acetyl phosphate (R00230, EC 2.3.1.8). Catalysed by phosphate acetyltransferase: ABXT42_06395.
- Acetate <=> Acetyl-CoA. ATP + Acetate + CoA <=> AMP + Diphosphate + Acetyl-CoA (R00235, EC 6.2.1.1). Catalysed by acetyl-CoA synthetase: acs (ABXT42_04710).
- (2R)-3-Sulfolactate => 3-Sulfopyruvate. (2R)-3-Sulfolactate + NAD+ <=> 3-Sulfopyruvate + NADH + H+ (R07136, EC 1.1.1.37). Catalysed by malate dehydrogenase: ABXT42_11515.
- 3-Sulfopyruvate => Sulfoacetaldehyde. 3-Sulfopyruvate <=> Sulfoacetaldehyde + CO2 (R05774, EC 4.1.1.79). Catalysed by sulfopyruvate decarboxylase subunit alpha: comD (ABXT42_07675); sulfopyruvate decarboxylase subunit beta: comE (ABXT42_07680).
- Trimethylamine => 2-(Methylthio)ethanesulfonate. Trimethylamine + Coenzyme M <=> 2-(Methylthio)ethanesulfonate + Dimethylamine (R09124, EC 2.1.1.250). Catalysed by trimethylamine---corrinoid protein Co-methyltransferase: ABXT42_02260, ABXT42_07120, ABXT42_07795, ABXT42_08195, ABXT42_09220.
- L-Serine => 5,10-Methylenetetrahydromethanopterin. L-Serine + 5,6,7,8-Tetrahydromethanopterin <=> 5,10-Methylenetetrahydromethanopterin + Glycine + H2O (R09099, EC 2.1.2.1). Catalysed by glycine hydroxymethyltransferase: glyA.
- 2-Phospho-D-glycerate <=> 3-Phospho-D-glycerate (R01518, EC 5.4.2.12). Catalysed by 2,3-bisphosphoglycerate-independent phosphoglycerate mutase: gpmI (ABXT42_00990).
- Formate => CO2. Formate + NAD+ <=> H+ + CO2 + NADH (R00519, EC 1.17.1.9). Catalysed by formate dehydrogenase major subunit: fdhF (ABXT42_08065); formate dehydrogenase beta subunit: ABXT42_08070.
- S-(Hydroxymethyl)glutathione => S-Formylglutathione. S-(Hydroxymethyl)glutathione + NAD+ <=> S-Formylglutathione + NADH + H+ (R06983, EC 1.1.1.284). Catalysed by S-(hydroxymethyl)glutathione dehydrogenase / alcohol dehydrogenase: ABXT42_05815.
- S-Formylglutathione => Formate. S-Formylglutathione + H2O <=> Formate + Glutathione (R00527, EC 3.1.2.12). Catalysed by S-formylglutathione hydrolase: fghA (ABXT42_05820).
- Methylamine => N-Methyl-L-glutamate. Methylamine + L-Glutamate <=> Ammonia + N-Methyl-L-glutamate (R01586, EC 2.1.1.21). Catalysed by methylamine---glutamate N-methyltransferase subunit A: ABXT42_10880; methylamine---glutamate N-methyltransferase subunit B: ABXT42_10875; methylamine---glutamate N-methyltransferase subunit C: ABXT42_10265, ABXT42_10870.
- N-Methyl-L-glutamate => Formaldehyde. N-Methyl-L-glutamate + Acceptor + H2O <=> L-Glutamate + Formaldehyde + Reduced acceptor (R00609, EC 1.5.99.5). Catalysed by methylglutamate dehydrogenase subunit A: ABXT42_07235; methylglutamate dehydrogenase subunit B: ABXT42_07230; methylglutamate dehydrogenase subunit C: ABXT42_07225; methylglutamate dehydrogenase subunit D: ABXT42_07220.
- Trimethylamine => Trimethylamine N-oxide. Trimethylamine + NADPH + H+ + Oxygen <=> Trimethylamine N-oxide + NADP+ + H2O (R05623, EC 1.14.13.148). Catalysed by trimethylamine monooxygenase: ABXT42_11505.
- Trimethylamine N-oxide => Dimethylamine. Trimethylamine N-oxide <=> Dimethylamine + Formaldehyde (R02512, EC 4.1.2.32). Catalysed by trimethylamine-oxide aldolase: ABXT42_10895.

Modules complete in this genome:
- Serine biosynthesis, glycerate-3P => serine (M00020)
